A KEGG organism pathway
Organism: Gordonia polyisoprenivorans (Prokaryotes > Bacteria > Actinomycetota > Gordonia)
Genes are placed on KEGG's reference pathway by orthology. The organism may not use every step.

[Reaction sequence 1 (genes listed for only part of it)]
Step 1: L-Aspartate => 4-Phospho-L-aspartate. ATP + L-Aspartate <=> ADP + 4-Phospho-L-aspartate (R00480, EC 2.7.2.4). Catalysed by aspartate kinase: ask (GPOL_c06800).
Step 2: 4-Phospho-L-aspartate => L-Aspartate 4-semialdehyde. L-Aspartate 4-semialdehyde + Orthophosphate + NADP+ <=> 4-Phospho-L-aspartate + NADPH + H+ (R02291, EC 1.2.1.11). Catalysed by aspartate-semialdehyde dehydrogenase: asd (GPOL_c06810).
Step 3: L-Aspartate 4-semialdehyde <=> L-Homoserine. L-Homoserine + NAD+ <=> L-Aspartate 4-semialdehyde + NADH + H+ (R01773, EC 1.1.1.3). Catalysed by homoserine dehydrogenase: hom (GPOL_c17900). Alternatively: L-Homoserine + NADP+ <=> L-Aspartate 4-semialdehyde + NADPH + H+ (R01775, EC 1.1.1.3). Catalysed by homoserine dehydrogenase: hom.
Step 4: L-Homoserine <=> O-Succinyl-L-homoserine. Succinyl-CoA + L-Homoserine <=> CoA + O-Succinyl-L-homoserine (R01777, EC 2.3.1.46). Catalysed by homoserine O-acetyltransferase/O-succinyltransferase: metX (GPOL_c16410).
Step 5: O-Succinyl-L-homoserine => L-Cystathionine. O-Succinyl-L-homoserine + L-Cysteine <=> L-Cystathionine + Succinate (R03260, EC 2.5.1.48). Catalysed by cystathionine gamma-synthase: metB (GPOL_c15000).
Step 6: From the product of step 3: L-Homoserine => O-Phospho-L-homoserine. ATP + L-Homoserine <=> ADP + O-Phospho-L-homoserine (R01771, EC 2.7.1.39). Catalysed by homoserine kinase: thrB (GPOL_c17920).
Step 7: O-Phospho-L-homoserine => L-Cystathionine. Reaction R13363. No gene is listed for this step.
Step 8: L-Cystathionine => L-Homocysteine. L-Cystathionine + H2O <=> L-Homocysteine + Ammonia + Pyruvate (R01286, EC 4.4.1.13). Catalysed by cysteine-S-conjugate beta-lyase: GPOL_c49650.
Step 9: L-Homocysteine => L-Methionine. 5-Methyltetrahydrofolate + L-Homocysteine <=> Tetrahydrofolate + L-Methionine (R00946, EC 2.1.1.13). Catalysed by 5-methyltetrahydrofolate--homocysteine methyltransferase: metH (GPOL_c23820). Alternatively: 5-Methyltetrahydropteroyltri-L-glutamate + L-Homocysteine <=> Tetrahydropteroyltri-L-glutamate + L-Methionine (R04405, EC 2.1.1.14). Catalysed by 5-methyltetrahydropteroyltriglutamate--homocysteine methyltransferase: GPOL_c17160, metE (GPOL_c17170).

[Reaction sequence 2]
Step 1: L-Methionine => S-Adenosyl-L-methionine. Orthophosphate + Diphosphate + S-Adenosyl-L-methionine <=> ATP + L-Methionine + H2O (R00177, EC 2.5.1.6). Catalysed by S-adenosylmethionine synthetase: metK (GPOL_c22550).
Step 2: S-Adenosyl-L-methionine => S-Adenosyl-L-homocysteine. S-Adenosyl-L-methionine + DNA cytosine <=> S-Adenosyl-L-homocysteine + 5-Methylcytosine in DNA (R04858, EC 2.1.1.37). Catalysed by DNA (cytosine-5)-methyltransferase 1: GPOL_c01720.
Step 3: S-Adenosyl-L-homocysteine => L-Homocysteine. S-Adenosyl-L-homocysteine + H2O <=> Adenosine + L-Homocysteine (R00192, EC 3.13.2.1). Catalysed by adenosylhomocysteinase: ahcY (GPOL_c35000).
Step 4: L-Serine + L-Homocysteine => L-Cystathionine. L-Serine + L-Homocysteine <=> L-Cystathionine + H2O (R01290, EC 4.2.1.22). Catalysed by cystathionine beta-synthase: cysB (GPOL_c14990).

[Further reactions]
* 5'-Methylthioadenosine => 5-Methylthio-D-ribose. 5'-Methylthioadenosine + H2O <=> Adenine + 5-Methylthio-D-ribose (R01401, EC 3.2.2.9). Catalysed by adenosylhomocysteine nucleosidase: GPOL_c32120.
* 5'-Methylthioadenosine => S-Methyl-5-thio-D-ribose 1-phosphate. 5'-Methylthioadenosine + Orthophosphate <=> Adenine + S-Methyl-5-thio-D-ribose 1-phosphate (R01402, EC 2.4.2.28). Catalysed by purine-nucleoside/S-methyl-5'-thioadenosine phosphorylase / adenosine deaminase: GPOL_c27700.
* S-Adenosyl-L-homocysteine => S-Ribosyl-L-homocysteine. S-Adenosyl-L-homocysteine + H2O <=> S-Ribosyl-L-homocysteine + Adenine (R00194, EC 3.2.2.9). Catalysed by adenosylhomocysteine nucleosidase: GPOL_c32120.
* O-Acetyl-L-serine + Hydrogen sulfide => L-Cysteine. O-Acetyl-L-serine + Hydrogen sulfide <=> L-Cysteine + Acetate (R00897, EC 2.5.1.47). Catalysed by cysteine synthase: GPOL_c10800.
* Methanethiol => L-Methionine. O-Acetyl-L-homoserine + Methanethiol <=> L-Methionine + Acetate (R00651, EC 2.5.1.49). Catalysed by O-acetylhomoserine (thiol)-lyase: GPOL_c16420.
* L-Homoserine => O-Acetyl-L-homoserine. Acetyl-CoA + L-Homoserine <=> CoA + O-Acetyl-L-homoserine (R01776, EC 2.3.1.31). Catalysed by homoserine O-acetyltransferase/O-succinyltransferase: metX.
* O-Acetyl-L-homoserine => L-Homocysteine. O-Acetyl-L-homoserine + Hydrogen sulfide <=> L-Homocysteine + Acetate (R01287, EC 2.5.1.49). Catalysed by O-acetylhomoserine (thiol)-lyase: GPOL_c16420.
* O-Acetyl-L-homoserine => L-Homocysteine. O-Acetyl-L-homoserine + Thiosulfate + Thioredoxin + H+ <=> L-Homocysteine + Sulfite + Thioredoxin disulfide + Acetate (R02026). Catalysed by cystathionine gamma-synthase: metB; O-acetylhomoserine (thiol)-lyase: GPOL_c16420.
* O-Acetyl-L-homoserine => L-Cystathionine. O-Acetyl-L-homoserine + L-Cysteine <=> L-Cystathionine + Acetate (R03217, EC 2.5.1.48). Catalysed by cystathionine gamma-synthase: metB.
* O-Succinyl-L-homoserine => 2-Oxobutanoate. O-Succinyl-L-homoserine + H2O <=> 2-Oxobutanoate + Succinate + Ammonia (R00999, EC 2.5.1.48). Catalysed by cystathionine gamma-synthase: metB.
* 2-Oxobutanoate <=> (S)-2-Aminobutanoate. (S)-2-Aminobutanoate + 2-Oxoglutarate <=> 2-Oxobutanoate + L-Glutamate (R10991, EC 2.6.1.42). Catalysed by branched-chain amino acid aminotransferase: ilvE (GPOL_c28300).
* O-Succinyl-L-homoserine => L-Homocysteine. O-Succinyl-L-homoserine + Hydrogen sulfide <=> L-Homocysteine + Succinate (R01288, EC 2.5.1.48, 2.5.1.-). Catalysed by cystathionine gamma-synthase: metB; O-succinylhomoserine sulfhydrylase: metZ (GPOL_c43510).
* L-Cysteine <=> Pyruvate. L-Cysteine + H2O <=> Hydrogen sulfide + Pyruvate + Ammonia (R00782, EC 4.4.1.13, 4.4.1.28). Catalysed by cysteine-S-conjugate beta-lyase: GPOL_c49650; L-cysteine desulfidase: GPOL_c10800.
* Mercaptopyruvate => 3-Mercaptolactate. 3-Mercaptolactate + NAD+ <=> Mercaptopyruvate + NADH + H+ (R03104, EC 1.1.1.27). Catalysed by L-lactate dehydrogenase: ldh (GPOL_c38180).
* Mercaptopyruvate => Pyruvate. Mercaptopyruvate + Thioredoxin <=> Hydrogen sulfide + Pyruvate + Thioredoxin disulfide (R03105, EC 2.8.1.2). Catalysed by thiosulfate/3-mercaptopyruvate sulfurtransferase: GPOL_c17260, cysA2 (GPOL_c40610), GPOL_c44970.
* L-Cystine => Thiocysteine. L-Cystine + H2O <=> Pyruvate + Ammonia + Thiocysteine (R02408, EC 4.4.1.13). Catalysed by cysteine-S-conjugate beta-lyase: GPOL_c49650.
* O-Phospho-L-serine <=> 3-Phosphonooxypyruvate. O-Phospho-L-serine + 2-Oxoglutarate <=> 3-Phosphonooxypyruvate + L-Glutamate (R04173, EC 2.6.1.52). Catalysed by phosphoserine aminotransferase: serC (GPOL_c39420).
* 3-Phosphonooxypyruvate <=> 3-Phospho-D-glycerate. 3-Phospho-D-glycerate + NAD+ <=> 3-Phosphonooxypyruvate + NADH + H+ (R01513, EC 1.1.1.95). Catalysed by D-3-phosphoglycerate dehydrogenase / 2-oxoglutarate reductase: GPOL_174p00020, serA1 (GPOL_c30060), serA2 (GPOL_c33920).
* O-Phospho-L-serine => L-Cysteine. O-Phospho-L-serine + Hydrogen sulfide <=> L-Cysteine + Orthophosphate (R07274, EC 2.5.1.47). Catalysed by cysteine synthase: GPOL_c10800.
* L-Methionine S-oxide => L-Methionine. L-Methionine + Thioredoxin disulfide + H2O <=> L-Methionine S-oxide + Thioredoxin (R02025, EC 1.8.4.14). Catalysed by L-methionine (R)-S-oxide reductase: GPOL_c44900.
* (2R)-3-Sulfolactate <=> 3-Sulfopyruvate. (2R)-3-Sulfolactate + NAD+ <=> 3-Sulfopyruvate + NADH + H+ (R07136, EC 1.1.1.37). Catalysed by malate dehydrogenase: mdh (GPOL_174p00680).

[Compounds on the reference map, across all species]
S-Adenosyl-L-methionine; S-Adenosyl-L-homocysteine; Pyruvate; L-Alanine; L-Aspartate; Glutathione; Sulfate; L-Serine; L-Methionine; Sulfite; L-Cysteine; 2-Oxobutanoate; L-Homocysteine; 5'-Methylthioadenosine; 3-Phospho-D-glycerate; L-Homoserine; Hydrogen sulfide; Methanethiol; L-Aspartate 4-semialdehyde; L-Cystine; L-Cysteate; 3-Sulfino-L-alanine; D-Cysteine; Mercaptopyruvate; O-Acetyl-L-serine; O-Phospho-L-serine; O-Acetyl-L-homoserine; O-Succinyl-L-homoserine; S-Adenosylmethioninamine; 4-Methylthio-2-oxobutanoic acid; 1-Aminocyclopropane-1-carboxylate; L-Homocystine; Thiocysteine; Dehydroalanine; L-Cystathionine; (S)-2-Aminobutanoate; L-Methionine S-oxide; 4-Phospho-L-aspartate; 5-Methylthio-D-ribose; N-Formylmethionine; 3-Phosphonooxypyruvate; S-Inosyl-L-homocysteine; S-Ribosyl-L-homocysteine; S-Methyl-5-thio-D-ribose 1-phosphate; S-Methyl-5-thio-D-ribulose 1-phosphate; Nicotianamine; Aminoacyl-L-methionine; S-Glutathionyl-L-cysteine; 3-Sulfinylpyruvate; 3-Sulfopyruvate; 3-Mercaptolactate; S-Sulfo-L-cysteine; Ethylene; 3-(Methylthio)propanoate; Sulfur dioxide; 1-Deoxy-D-xylulose 5-phosphate; HSO3-; (S)-3-Sulfolactate; (2R)-3-Sulfolactate; 1,2-Dihydroxy-5-(methylthio)pent-1-en-3-one; 2,3-Diketo-5-methylthiopentyl-1-phosphate; 2-Hydroxy-3-keto-5-methylthiopentenyl-1-phosphate; N-Acyl-L-homoserine lactone; 5'-S-Methyl-5'-thioinosine; gamma-L-Glutamyl-L-2-aminobutyrate; Ophthalmate; S-Methyl-1-thio-D-xylulose 5-phosphate

Name of this pathway: Cysteine and methionine metabolism - Gordonia polyisoprenivorans
KEGG pathway gpo00270
Class: Metabolism > Amino acid metabolism

Cysteine and methionine are sulfur-containing amino acids. Cysteine is synthesized from serine through different pathways in different organism groups. In bacteria and plants, cysteine is converted from serine (via acetylserine) by transfer of hydrogen sulfide. In animals, methionine-derived homocysteine is used as sulfur source and its condensation product with serine (cystathionine) is converted to cysteine. Cysteine is metabolized to pyruvate in multiple routes. Methionine is an essential amino acid, which animals cannot synthesize. In bacteria and plants, methionine is synthesized from aspartate. S-Adenosylmethionine (SAM), synthesized from methionine and ATP, is a methyl group donor in many important transfer reactions including DNA methylation for regulation of gene expression. SAM may also be used to regenerate methionine in the methionine salvage pathway.

[Modules complete in this genome]
* Methionine degradation (M00035)
* Methionine biosynthesis, aspartate => homoserine => methionine (M00017)

[Related pathways]
* Glycolysis / Gluconeogenesis; Alanine, aspartate and glutamate metabolism; Glycine, serine and threonine metabolism; Valine, leucine and isoleucine biosynthesis; Taurine and hypotaurine metabolism; Glutathione metabolism; Pyruvate metabolism; Propanoate metabolism; Pantothenate and CoA biosynthesis; Terpenoid backbone biosynthesis; Sulfur metabolism
